Pathway: Dioxin degradation - Parasphingorhabdus cellanae
KEGG pathway parj00621
Organism: Parasphingorhabdus cellanae (Prokaryotes > Bacteria > Alphaproteobacteria > Parasphingorhabdus)
Derived from the reference map by orthology, which does not show that the pathway is active here.
Only part of this genome's gene assignments is listed here.
Class: Metabolism > Xenobiotics biodegradation and metabolism

Dioxins and dioxin-like compounds, including PCDDs, PCDFs and PCBs, are persistent organic pollutants (POPs) that are resistant to environmental degradation. However, POPs can be degraded by certain microorganisms with acquisition of a novel set of enzymes, such as biphenyl degradation by Paraburkholderia xenovorans LB400 involving four novel enzymes encoded in operon-like structures. DDT, another POP, and carbazol are also known to be degraded in similar pathways.

Reactions
2-Hydroxy-2,4-pentadienoate => 4-Hydroxy-2-oxopentanoate. 2-Hydroxy-2,4-pentadienoate + H2O <=> 4-Hydroxy-2-oxopentanoate (R02601, EC 4.2.1.80). Catalysed by 2-keto-4-pentenoate hydratase: J4G78_09000.
